3-deoxy-D-manno-octulosonate biosynthesis in Leptospira fluminis

Class: Carbohydrate biosynthesis. Proteins placed by automatic annotation (unreviewed entries).

Sub-pathway: 3-deoxy-D-manno-octulosonate from D-ribulose 5-phosphate
Step 2 of 3: 3-deoxy-8-phosphooctulonate synthase (EC 2.5.1.55). Genes: kdsA (EHO61_08490, A0A4R9GQ20)
  D-arabinose 5-phosphate + phosphoenolpyruvate + H2O = 3-deoxy-alpha-D-manno-2-octulosonate-8-phosphate + phosphate [RHEA:14053]
